Organism: Gracilibacillus boraciitolerans JCM 21714. Proteins placed by automatic annotation (unreviewed entries).

Member: glycine hydroxymethyltransferase (EC 2.1.2.1). Genes: glyA (JCM21714_1519, W4VI71)
  (6R)-5,10-methylene-5,6,7,8-tetrahydrofolate + glycine + H2O = (6S)-5,6,7,8-tetrahydrofolate + L-serine [RHEA:15481]
Member: methylenetetrahydrofolate reductase (NADH) (EC 1.5.1.54); methylenetetrahydrofolate reductase [NAD(P)H] (EC 1.5.1.20). Genes: JCM21714_3553 (W4VNH3)
  (6S)-5-methyl-5,6,7,8-tetrahydrofolate + NAD(+) = (6R)-5,10-methylene-5,6,7,8-tetrahydrofolate + NADH + H(+) [RHEA:19821]
Member: methenyltetrahydrofolate cyclohydrolase (EC 3.5.4.9); methylenetetrahydrofolate dehydrogenase (NADP(+)) (EC 1.5.1.5). Genes: folD (JCM21714_194, W4VER5)
  (6R)-5,10-methenyltetrahydrofolate + H2O = (6R)-10-formyltetrahydrofolate + H(+) [RHEA:23700]
  (6R)-5,10-methylene-5,6,7,8-tetrahydrofolate + NADP(+) = (6R)-5,10-methenyltetrahydrofolate + NADPH [RHEA:22812]

Pathway: tetrahydrofolate interconversion (one-carbon metabolism) in Gracilibacillus boraciitolerans JCM 21714.
